Pathway: Quorum sensing - Weissella hellenica
KEGG pathway whe02024
Organism: Weissella hellenica (Prokaryotes > Bacteria > Bacilli > Weissella)
Projected from a reference pathway through KEGG orthologs, so not all of it need apply to this organism.
Class: Cellular Processes > Cellular community - prokaryotes

Quorum sensing (QS) is a regulatory system that allows bacteria to share information about cell density and adjust gene expression accordingly. All QS bacteria produce and release chemical signal molecules called autoinducers (AIs) that increase in concentration as a function of cell density. The most commonly studied AIs belong to one of the following three categories: acylated homoserine lactones, also referred to as AI-1, used by Gram-negative bacteria; peptide signals, used by Gram-positive bacteria; and AI-2, used by both Gram-negative and Gram-positive bacteria. QS can be divided into at least 4 steps: production of AIs by the bacterial cell; release of AIs, either actively or passively, into the surrounding environment; recognition of AIs by specific receptors; and leading to changes in gene regulation once they exceed a threshold concentration. The processes controlled by QS include virulence, competence, conjugation, antibiotic production, motility, sporulation, and biofilm formation.

[Interactions and regulation (reference wiring, genes placed by orthology)]
Key: -> activation, -| inhibition, => induced expression, =| repressed expression, --- binding, -+- dissociation, ..> indirect effect, -/- lost interaction, ... state change.
EFA59_08815 [agrA] => EFA59_08815 [agrA]
Oxygen -> EFA59_08590 [ciaH]
EFA59_08590 [ciaH] -> EFA59_08595 [ciaR] (phosphorylation)
EFA59_08815 [agrA] => EFA59_08785 [blpB]
EFA59_07730 [luxS] is linked to R-THMF (relation type not given)

[Genes]
EFA59_07730: S-ribosylhomocysteine lyase [K07173; EC 4.4.1.21]
EFA59_08815: DNA-binding response regulator [K07707]
EFA59_08590: sensor histidine kinase [K14982; EC 2.7.13.3]
EFA59_08595: DNA-binding response regulator [K14983]
EFA59_01440: peptide ABC transporter substrate-binding protein [K15580]
EFA59_05115: peptide ABC transporter substrate-binding protein [K15580]
EFA59_07535: peptide ABC transporter substrate-binding protein [K15580]
EFA59_01445: ABC transporter permease [K15581]
EFA59_01450: ABC transporter permease [K15582]
EFA59_01455: ABC transporter ATP-binding protein [K15583]
EFA59_01460: ABC transporter ATP-binding protein [K10823]
EFA59_08785: bacteriocin secretion accessory protein [K20345]
yidC (EFA59_04600): membrane protein insertase YidC [K03217]
yidC (EFA59_09320): membrane protein insertase YidC [K03217]
secE (EFA59_07660): preprotein translocase subunit SecE [K03073]
secG (EFA59_02280): preprotein translocase subunit SecG [K03075]
secY (EFA59_07825): preprotein translocase subunit SecY [K03076]
yajC (EFA59_05590): preprotein translocase subunit YajC [K03210]
secA (EFA59_07225): preprotein translocase subunit SecA [K03070; EC 7.4.2.8]
ftsY (EFA59_06195): signal recognition particle-docking protein FtsY [K03110]
EFA59_06185: signal recognition particle protein [K03106; EC 3.6.5.4]
